RNA processing > RNA surveillance > mRNA deadenylation-dependent decay > mRNA deadenylation > CCR4-NOT complex
Malus domestica, MapMan bin assignment (PLAZA 5.0)

Identifier: 16.4.2.1.2
Parent bin: RNA processing > RNA surveillance > mRNA deadenylation-dependent decay > mRNA deadenylation
Child terms with annotated genes: RNA processing > RNA surveillance > mRNA deadenylation-dependent decay > mRNA deadenylation > CCR4-NOT complex > deadenylase component CCR4 (5); RNA processing > RNA surveillance > mRNA deadenylation-dependent decay > mRNA deadenylation > CCR4-NOT complex > deadenylase component CAF1 (4); RNA processing > RNA surveillance > mRNA deadenylation-dependent decay > mRNA deadenylation > CCR4-NOT complex > scaffold component NOT1 (3); RNA processing > RNA surveillance > mRNA deadenylation-dependent decay > mRNA deadenylation > CCR4-NOT complex > component NOT2 (2); RNA processing > RNA surveillance > mRNA deadenylation-dependent decay > mRNA deadenylation > CCR4-NOT complex > component NOT3/5 (2); RNA processing > RNA surveillance > mRNA deadenylation-dependent decay > mRNA deadenylation > CCR4-NOT complex > component NOT4 (5)

RNA processing > RNA surveillance > mRNA deadenylation-dependent decay > mRNA deadenylation > CCR4-NOT complex > deadenylase component CCR4 (5):
MD15G1368500 MD12G1053300 MD15G1368200 MD08G1182500 MD14G1051700

RNA processing > RNA surveillance > mRNA deadenylation-dependent decay > mRNA deadenylation > CCR4-NOT complex > deadenylase component CAF1 (4):
- MD03G1152000
- MD03G1152100
- MD11G1172400
- MD12G1034100

RNA processing > RNA surveillance > mRNA deadenylation-dependent decay > mRNA deadenylation > CCR4-NOT complex > scaffold component NOT1 (3):
- MD02G1214300
- MD07G1112500
- MD07G1112800

RNA processing > RNA surveillance > mRNA deadenylation-dependent decay > mRNA deadenylation > CCR4-NOT complex > component NOT2 (2):
MD03G1103300, MD11G1117100

RNA processing > RNA surveillance > mRNA deadenylation-dependent decay > mRNA deadenylation > CCR4-NOT complex > component NOT3/5 (2):
- MD14G1244600
- MD06G1237800

RNA processing > RNA surveillance > mRNA deadenylation-dependent decay > mRNA deadenylation > CCR4-NOT complex > component NOT4 (5):
MD03G1108000, MD04G1105000, MD11G1121300, MD12G1125800, MD13G1099600
